Pathway: Fatty acid biosynthesis - Elioraea tepida
KEGG pathway elio00061
Organism: Elioraea tepida (Prokaryotes > Bacteria > Alphaproteobacteria > Elioraea)
Projected from a reference pathway through KEGG orthologs, so not all of it need apply to this organism.
Class: Metabolism > Lipid metabolism

## Fatty acid biosynthesis, elongation (module M00083, complete in this genome)
Step 1: Acetyl-[acyl-carrier protein] + Malonyl-[acyl-carrier protein] => Acetoacetyl-[acp]. Acetyl-[acyl-carrier protein] + Malonyl-[acyl-carrier protein] <=> Acetoacetyl-[acp] + CO2 + Acyl-carrier protein (R04355, EC 2.3.1.179). Catalysed by 3-oxoacyl-[acyl-carrier-protein] synthase II: fabF (KO353_09000).
Step 2: Acetoacetyl-[acp] <=> (3R)-3-Hydroxybutanoyl-[acyl-carrier protein]. (3R)-3-Hydroxybutanoyl-[acyl-carrier protein] + NADP+ <=> Acetoacetyl-[acp] + NADPH + H+ (R04533, EC 1.1.1.100). Catalysed by 3-oxoacyl-[acyl-carrier protein] reductase: KO353_12880, KO353_14970, KO353_05240, KO353_05335, fabG (KO353_06900), KO353_06945, fabG (KO353_09010), KO353_09965.
Step 3: (3R)-3-Hydroxybutanoyl-[acyl-carrier protein] <=> But-2-enoyl-[acyl-carrier protein]. (3R)-3-Hydroxybutanoyl-[acyl-carrier protein] <=> But-2-enoyl-[acyl-carrier protein] + H2O (R04428, EC 4.2.1.59). Catalysed by 3-hydroxyacyl-[acyl-carrier-protein] dehydratase: fabZ (KO353_15780).
Step 4: But-2-enoyl-[acyl-carrier protein] <=> Butyryl-[acp]. Butyryl-[acp] + NAD+ <=> But-2-enoyl-[acyl-carrier protein] + NADH + H+ (R04429, EC 1.3.1.9). Catalysed by enoyl-[acyl-carrier protein] reductase I: fabI (KO353_13520), fabI (KO353_14665); enoyl-[acyl-carrier protein] reductase II: KO353_04650. Alternatively: Butyryl-[acp] + NADP+ <=> But-2-enoyl-[acyl-carrier protein] + NADPH + H+ (R04430, EC 1.3.1.10). Catalysed by enoyl-[acyl-carrier protein] reductase I: fabI.
Step 5: Butyryl-[acp] + Malonyl-[acyl-carrier protein] => 3-Oxohexanoyl-[acp]. Butyryl-[acp] + Malonyl-[acyl-carrier protein] <=> 3-Oxohexanoyl-[acp] + CO2 + Acyl-carrier protein (R04952, EC 2.3.1.179). Catalysed by 3-oxoacyl-[acyl-carrier-protein] synthase II: fabF.
Step 6: 3-Oxohexanoyl-[acp] <=> (3R)-3-Hydroxyhexanoyl-[acyl-carrier protein]. (3R)-3-Hydroxyhexanoyl-[acyl-carrier protein] + NADP+ <=> 3-Oxohexanoyl-[acp] + NADPH + H+ (R04953, EC 1.1.1.100). Catalysed by 3-oxoacyl-[acyl-carrier protein] reductase: KO353_12880, KO353_14970, KO353_05240, KO353_05335, fabG, KO353_06945, KO353_09965.
Step 7: (3R)-3-Hydroxyhexanoyl-[acyl-carrier protein] <=> trans-Hex-2-enoyl-[acp]. (3R)-3-Hydroxyhexanoyl-[acyl-carrier protein] <=> trans-Hex-2-enoyl-[acp] + H2O (R04954, EC 4.2.1.59). Catalysed by 3-hydroxyacyl-[acyl-carrier-protein] dehydratase: fabZ.
Step 8: trans-Hex-2-enoyl-[acp] <=> Hexanoyl-[acp]. Hexanoyl-[acp] + NAD+ <=> trans-Hex-2-enoyl-[acp] + NADH + H+ (R04955, EC 1.3.1.9). Catalysed by enoyl-[acyl-carrier protein] reductase I: fabI; enoyl-[acyl-carrier protein] reductase II: KO353_04650. Alternatively: Hexanoyl-[acp] + NADP+ <=> trans-Hex-2-enoyl-[acp] + NADPH + H+ (R04956, EC 1.3.1.10). Catalysed by enoyl-[acyl-carrier protein] reductase I: fabI.
Step 9: Hexanoyl-[acp] + Malonyl-[acyl-carrier protein] => 3-Oxooctanoyl-[acp]. Hexanoyl-[acp] + Malonyl-[acyl-carrier protein] <=> 3-Oxooctanoyl-[acp] + CO2 + Acyl-carrier protein (R04957, EC 2.3.1.179). Catalysed by 3-oxoacyl-[acyl-carrier-protein] synthase II: fabF.
Step 10: 3-Oxooctanoyl-[acp] <=> (3R)-3-Hydroxyoctanoyl-[acyl-carrier protein]. (3R)-3-Hydroxyoctanoyl-[acyl-carrier protein] + NADP+ <=> 3-Oxooctanoyl-[acp] + NADPH + H+ (R04536, EC 1.1.1.100). Catalysed by 3-oxoacyl-[acyl-carrier protein] reductase: KO353_12880, KO353_14970, KO353_05240, KO353_05335, fabG, KO353_06945, KO353_09965.
Step 11: (3R)-3-Hydroxyoctanoyl-[acyl-carrier protein] <=> trans-Oct-2-enoyl-[acp]. (3R)-3-Hydroxyoctanoyl-[acyl-carrier protein] <=> trans-Oct-2-enoyl-[acp] + H2O (R04537, EC 4.2.1.59). Catalysed by 3-hydroxyacyl-[acyl-carrier-protein] dehydratase: fabZ.
Step 12: trans-Oct-2-enoyl-[acp] <=> Octanoyl-[acp]. Octanoyl-[acp] + NAD+ <=> trans-Oct-2-enoyl-[acp] + NADH + H+ (R04958, EC 1.3.1.9). Catalysed by enoyl-[acyl-carrier protein] reductase I: fabI; enoyl-[acyl-carrier protein] reductase II: KO353_04650. Alternatively: Octanoyl-[acp] + NADP+ <=> trans-Oct-2-enoyl-[acp] + NADPH + H+ (R04959, EC 1.3.1.10). Catalysed by enoyl-[acyl-carrier protein] reductase I: fabI.
Step 13: Octanoyl-[acp] + Malonyl-[acyl-carrier protein] => 3-Oxodecanoyl-[acp]. Octanoyl-[acp] + Malonyl-[acyl-carrier protein] <=> 3-Oxodecanoyl-[acp] + CO2 + Acyl-carrier protein (R04960, EC 2.3.1.179). Catalysed by 3-oxoacyl-[acyl-carrier-protein] synthase II: fabF.
Step 14: 3-Oxodecanoyl-[acp] <=> (3R)-3-Hydroxydecanoyl-[acyl-carrier protein]. (3R)-3-Hydroxydecanoyl-[acyl-carrier protein] + NADP+ <=> 3-Oxodecanoyl-[acp] + NADPH (R04534, EC 1.1.1.100). Catalysed by 3-oxoacyl-[acyl-carrier protein] reductase: KO353_12880, KO353_14970, KO353_05240, KO353_05335, fabG, KO353_06945, KO353_09965.
Step 15: (3R)-3-Hydroxydecanoyl-[acyl-carrier protein] <=> trans-Dec-2-enoyl-[acp]. (3R)-3-Hydroxydecanoyl-[acyl-carrier protein] <=> trans-Dec-2-enoyl-[acp] + H2O (R04535, EC 4.2.1.59). Catalysed by 3-hydroxyacyl-[acyl-carrier-protein] dehydratase: fabZ.
Step 16: trans-Dec-2-enoyl-[acp] <=> Decanoyl-[acp]. Decanoyl-[acp] + NAD+ <=> trans-Dec-2-enoyl-[acp] + NADH + H+ (R04961, EC 1.3.1.9). Catalysed by enoyl-[acyl-carrier protein] reductase I: fabI; enoyl-[acyl-carrier protein] reductase II: KO353_04650. Alternatively: Decanoyl-[acp] + NADP+ <=> trans-Dec-2-enoyl-[acp] + NADPH + H+ (R04962, EC 1.3.1.10). Catalysed by enoyl-[acyl-carrier protein] reductase I: fabI.
Step 17: Decanoyl-[acp] + Malonyl-[acyl-carrier protein] => 3-Oxododecanoyl-[acp]. Decanoyl-[acp] + Malonyl-[acyl-carrier protein] <=> 3-Oxododecanoyl-[acp] + CO2 + Acyl-carrier protein (R04963, EC 2.3.1.179). Catalysed by 3-oxoacyl-[acyl-carrier-protein] synthase II: fabF.
Step 18: 3-Oxododecanoyl-[acp] <=> (3R)-3-Hydroxydodecanoyl-[acyl-carrier protein]. (3R)-3-Hydroxydodecanoyl-[acyl-carrier protein] + NADP+ <=> 3-Oxododecanoyl-[acp] + NADPH + H+ (R04964, EC 1.1.1.100). Catalysed by 3-oxoacyl-[acyl-carrier protein] reductase: KO353_12880, KO353_14970, KO353_05240, KO353_05335, fabG, KO353_06945, KO353_09965.
Step 19: (3R)-3-Hydroxydodecanoyl-[acyl-carrier protein] <=> trans-Dodec-2-enoyl-[acp]. (3R)-3-Hydroxydodecanoyl-[acyl-carrier protein] <=> trans-Dodec-2-enoyl-[acp] + H2O (R04965, EC 4.2.1.59). Catalysed by 3-hydroxyacyl-[acyl-carrier-protein] dehydratase: fabZ.
Step 20: trans-Dodec-2-enoyl-[acp] <=> Dodecanoyl-[acyl-carrier protein]. Dodecanoyl-[acyl-carrier protein] + NAD+ <=> trans-Dodec-2-enoyl-[acp] + NADH + H+ (R04724, EC 1.3.1.9). Catalysed by enoyl-[acyl-carrier protein] reductase I: fabI; enoyl-[acyl-carrier protein] reductase II: KO353_04650. Alternatively: Dodecanoyl-[acyl-carrier protein] + NADP+ <=> trans-Dodec-2-enoyl-[acp] + NADPH + H+ (R04725, EC 1.3.1.10). Catalysed by enoyl-[acyl-carrier protein] reductase I: fabI.
Step 21: Dodecanoyl-[acyl-carrier protein] + Malonyl-[acyl-carrier protein] => 3-Oxotetradecanoyl-[acp]. Dodecanoyl-[acyl-carrier protein] + Malonyl-[acyl-carrier protein] <=> 3-Oxotetradecanoyl-[acp] + CO2 + Acyl-carrier protein (R04726, EC 2.3.1.179). Catalysed by 3-oxoacyl-[acyl-carrier-protein] synthase II: fabF.
Step 22: 3-Oxotetradecanoyl-[acp] <=> (3R)-3-Hydroxytetradecanoyl-[acyl-carrier protein]. (3R)-3-Hydroxytetradecanoyl-[acyl-carrier protein] + NADP+ <=> 3-Oxotetradecanoyl-[acp] + NADPH + H+ (R04566, EC 1.1.1.100). Catalysed by 3-oxoacyl-[acyl-carrier protein] reductase: KO353_12880, KO353_14970, KO353_05240, KO353_05335, fabG, KO353_06945, KO353_09965.
Step 23: (3R)-3-Hydroxytetradecanoyl-[acyl-carrier protein] <=> trans-Tetradec-2-enoyl-[acp]. (3R)-3-Hydroxytetradecanoyl-[acyl-carrier protein] <=> trans-Tetradec-2-enoyl-[acp] + H2O (R04568, EC 4.2.1.59). Catalysed by 3-hydroxyacyl-[acyl-carrier-protein] dehydratase: fabZ.
Step 24: trans-Tetradec-2-enoyl-[acp] <=> Tetradecanoyl-[acp]. Tetradecanoyl-[acp] + NAD+ <=> trans-Tetradec-2-enoyl-[acp] + NADH + H+ (R04966, EC 1.3.1.9). Catalysed by enoyl-[acyl-carrier protein] reductase I: fabI; enoyl-[acyl-carrier protein] reductase II: KO353_04650. Alternatively: Tetradecanoyl-[acp] + NADP+ <=> trans-Tetradec-2-enoyl-[acp] + NADPH + H+ (R04967, EC 1.3.1.10). Catalysed by enoyl-[acyl-carrier protein] reductase I: fabI.
Step 25: Tetradecanoyl-[acp] + Malonyl-[acyl-carrier protein] => 3-Oxohexadecanoyl-[acp]. Tetradecanoyl-[acp] + Malonyl-[acyl-carrier protein] <=> 3-Oxohexadecanoyl-[acp] + CO2 + Acyl-carrier protein (R04968, EC 2.3.1.179). Catalysed by 3-oxoacyl-[acyl-carrier-protein] synthase II: fabF.
Step 26: 3-Oxohexadecanoyl-[acp] <=> (3R)-3-Hydroxypalmitoyl-[acyl-carrier protein]. (3R)-3-Hydroxypalmitoyl-[acyl-carrier protein] + NADP+ <=> 3-Oxohexadecanoyl-[acp] + NADPH + H+ (R04543, EC 1.1.1.100). Catalysed by 3-oxoacyl-[acyl-carrier protein] reductase: KO353_12880, KO353_14970, KO353_05240, KO353_05335, fabG, KO353_06945, KO353_09965.
Step 27: (3R)-3-Hydroxypalmitoyl-[acyl-carrier protein] <=> trans-Hexadec-2-enoyl-[acp]. (3R)-3-Hydroxypalmitoyl-[acyl-carrier protein] <=> trans-Hexadec-2-enoyl-[acp] + H2O (R04544, EC 4.2.1.59). Catalysed by 3-hydroxyacyl-[acyl-carrier-protein] dehydratase: fabZ.
Step 28: trans-Hexadec-2-enoyl-[acp] <=> Hexadecanoyl-[acp]. Hexadecanoyl-[acp] + NAD+ <=> trans-Hexadec-2-enoyl-[acp] + NADH + H+ (R04969, EC 1.3.1.9). Catalysed by enoyl-[acyl-carrier protein] reductase I: fabI; enoyl-[acyl-carrier protein] reductase II: KO353_04650. Alternatively: Hexadecanoyl-[acp] + NADP+ <=> trans-Hexadec-2-enoyl-[acp] + NADPH + H+ (R04970, EC 1.3.1.10). Catalysed by enoyl-[acyl-carrier protein] reductase I: fabI.

## Fatty acid biosynthesis, initiation (module M00082, complete in this genome)
Step 1: Acetyl-CoA <=> Malonyl-CoA. ATP + Acetyl-CoA + HCO3- <=> ADP + Orthophosphate + Malonyl-CoA (R00742, EC 6.4.1.2). Catalysed by acetyl-CoA carboxylase, biotin carboxylase subunit: accC (KO353_09985); acetyl-CoA carboxylase carboxyl transferase subunit alpha: KO353_03895; acetyl-CoA carboxylase carboxyl transferase subunit beta: accD (KO353_05905); acetyl-CoA carboxylase biotin carboxyl carrier protein: accB (KO353_09990).
Step 2: Malonyl-CoA => Malonyl-[acyl-carrier protein]. Malonyl-CoA + Acyl-carrier protein <=> CoA + Malonyl-[acyl-carrier protein] (R01626, EC 2.3.1.39). Catalysed by [acyl-carrier-protein] S-malonyltransferase: fabD (KO353_09015).
Step 3: From the substrate of step 1: Acetyl-CoA => Acetyl-[acyl-carrier protein]. Reaction R01624. No gene is listed for this step.
Step 4: Acetyl-[acyl-carrier protein] + Malonyl-[acyl-carrier protein] => Acetoacetyl-[acp]. Reaction R04355 (fabF), as in step 1 of module M00083.
Alternative to steps 3-4: Acetyl-CoA + Malonyl-[acyl-carrier protein] => Acetoacetyl-[acp]. Acetyl-CoA + Malonyl-[acyl-carrier protein] <=> Acetoacetyl-[acp] + CoA + CO2 (R10707, EC 2.3.1.180). Catalysed by 3-oxoacyl-[acyl-carrier-protein] synthase III: KO353_02125.

## Further reactions
Hexadecanoic acid => Palmitoyl-CoA. ATP + Hexadecanoic acid + CoA <=> AMP + Palmitoyl-CoA + Diphosphate (R01280, EC 6.2.1.3). Catalysed by long-chain-fatty-acid---CoA ligase: KO353_11140, KO353_15175.
Acyl-[acyl-carrier protein] + Malonyl-[acyl-carrier protein] => 3-Oxoacyl-[acyl-carrier protein]. Acyl-[acyl-carrier protein] + Malonyl-[acyl-carrier protein] <=> 3-Oxoacyl-[acyl-carrier protein] + CO2 + Acyl-carrier protein (R02768, EC 2.3.1.179). Catalysed by 3-oxoacyl-[acyl-carrier-protein] synthase II: fabF.
3-Oxoacyl-[acyl-carrier protein] <=> (3R)-3-Hydroxyacyl-[acyl-carrier protein]. (3R)-3-Hydroxyacyl-[acyl-carrier protein] + NADP+ <=> 3-Oxoacyl-[acyl-carrier protein] + NADPH + H+ (R02767, EC 1.1.1.100). Catalysed by 3-oxoacyl-[acyl-carrier protein] reductase: KO353_12880, KO353_14970, KO353_05240, KO353_05335, fabG, KO353_06945, KO353_09965.
(3R)-3-Hydroxyacyl-[acyl-carrier protein] <=> trans-2,3-Dehydroacyl-[acyl-carrier protein]. (3R)-3-Hydroxyacyl-[acyl-carrier protein] <=> trans-2,3-Dehydroacyl-[acyl-carrier protein] + H2O (R10208, EC 4.2.1.59). Catalysed by 3-hydroxyacyl-[acyl-carrier-protein] dehydratase: fabZ.
trans-2,3-Dehydroacyl-[acyl-carrier protein] <=> Acyl-[acyl-carrier protein]. Acyl-[acyl-carrier protein] + NAD+ <=> trans-2,3-Dehydroacyl-[acyl-carrier protein] + NADH + H+ (R01403, EC 1.3.1.9). Catalysed by enoyl-[acyl-carrier protein] reductase I: fabI; enoyl-[acyl-carrier protein] reductase II: KO353_04650.
trans-2,3-Dehydroacyl-[acyl-carrier protein] <=> Acyl-[acyl-carrier protein]. Acyl-[acyl-carrier protein] + NADP+ <=> trans-2,3-Dehydroacyl-[acyl-carrier protein] + NADPH + H+ (R01404, EC 1.3.1.10). Catalysed by enoyl-[acyl-carrier protein] reductase I: fabI.
Hexadecanoyl-[acp] + Malonyl-[acyl-carrier protein] => 3-Oxostearoyl-[acp]. Hexadecanoyl-[acp] + Malonyl-[acyl-carrier protein] <=> 3-Oxostearoyl-[acp] + Acyl-carrier protein + CO2 (R07762, EC 2.3.1.179). Catalysed by 3-oxoacyl-[acyl-carrier-protein] synthase II: fabF.
3-Oxostearoyl-[acp] <=> (3R)-3-Hydroxyoctadecanoyl-[acyl-carrier protein]. 3-Oxostearoyl-[acp] + NADPH + H+ <=> (3R)-3-Hydroxyoctadecanoyl-[acyl-carrier protein] + NADP+ (R07763, EC 1.1.1.100). Catalysed by 3-oxoacyl-[acyl-carrier protein] reductase: KO353_12880, KO353_14970, KO353_05240, KO353_05335, fabG, KO353_06945, KO353_09965.
(3R)-3-Hydroxyoctadecanoyl-[acyl-carrier protein] <=> (2E)-Octadecenoyl-[acp]. (3R)-3-Hydroxyoctadecanoyl-[acyl-carrier protein] <=> (2E)-Octadecenoyl-[acp] + H2O (R07764, EC 2.3.1.-, 4.2.1.-). Catalysed by 3-hydroxyacyl-[acyl-carrier-protein] dehydratase: fabZ.
(2E)-Octadecenoyl-[acp] <=> Octadecanoyl-[acyl-carrier protein]. (2E)-Octadecenoyl-[acp] + NADH + H+ <=> Octadecanoyl-[acyl-carrier protein] + NAD+ (R07765, EC 1.3.1.9). Catalysed by enoyl-[acyl-carrier protein] reductase I: fabI; enoyl-[acyl-carrier protein] reductase II: KO353_04650.
Long-chain fatty acid => Long-chain acyl-CoA. ATP + Long-chain fatty acid + CoA <=> AMP + Diphosphate + Long-chain acyl-CoA (R00390, EC 6.2.1.3). Catalysed by long-chain-fatty-acid---CoA ligase: KO353_11140, KO353_15175.

## Compounds on the reference map, across all species
Acetyl-CoA; Malonyl-CoA; Palmitoyl-CoA; Acyl-[acyl-carrier protein]; Acyl-carrier protein; Hexadecanoic acid; Malonate; Long-chain fatty acid; 3-Oxoacyl-[acyl-carrier protein]; trans-2,3-Dehydroacyl-[acyl-carrier protein]; (9Z)-Octadecenoic acid; Oleoyl-[acyl-carrier protein]; Malonyl-[acyl-carrier protein]; (3R)-3-Hydroxyacyl-[acyl-carrier protein]; Octadecanoic acid; Decanoic acid; Dodecanoic acid; Long-chain acyl-CoA; Acetyl-[acyl-carrier protein]; Octadecanoyl-[acyl-carrier protein]; cis-Dec-3-enoyl-[acp]; But-2-enoyl-[acyl-carrier protein]; (3R)-3-Hydroxybutanoyl-[acyl-carrier protein]; (3R)-3-Hydroxydecanoyl-[acyl-carrier protein]; (3R)-3-Hydroxyoctanoyl-[acyl-carrier protein]; (3R)-3-Hydroxypalmitoyl-[acyl-carrier protein]; (3R)-3-Hydroxytetradecanoyl-[acyl-carrier protein]; Dodecanoyl-[acyl-carrier protein]; Acetoacetyl-[acp]; Butyryl-[acp]; 3-Oxohexanoyl-[acp]; (3R)-3-Hydroxyhexanoyl-[acyl-carrier protein]; trans-Hex-2-enoyl-[acp]; Hexanoyl-[acp]; 3-Oxooctanoyl-[acp]; trans-Oct-2-enoyl-[acp]; Octanoyl-[acp]; 3-Oxodecanoyl-[acp]; trans-Dec-2-enoyl-[acp]; Decanoyl-[acp]; 3-Oxododecanoyl-[acp]; (3R)-3-Hydroxydodecanoyl-[acyl-carrier protein]; trans-Dodec-2-enoyl-[acp]; 3-Oxotetradecanoyl-[acp]; trans-Tetradec-2-enoyl-[acp]; Tetradecanoyl-[acp]; 3-Oxohexadecanoyl-[acp]; trans-Hexadec-2-enoyl-[acp]; Hexadecanoyl-[acp]; Octanoic acid; Tetradecanoic acid; (9Z)-Hexadecenoic acid; 3-Oxostearoyl-[acp]; (3R)-3-Hydroxyoctadecanoyl-[acyl-carrier protein]; (2E)-Octadecenoyl-[acp]; Hexadecenoyl-[acyl-carrier protein]; Long-chain acyl-[acyl-carrier protein]; n-7 Unsaturated acyl-[acyl-carrier protein]

## Modules complete in this genome
beta-Oxidation, acyl-CoA synthesis (M00086)
Fatty acid biosynthesis, initiation (M00082)
Fatty acid biosynthesis, elongation (M00083)

## Related pathways
Citrate cycle (TCA cycle); Fatty acid degradation; Mycolic acid biosynthesis; beta-Alanine metabolism; Glycerolipid metabolism; Glycerophospholipid metabolism; Pyruvate metabolism; Lipoic acid metabolism
